Activation of C3 and C5

Organism: Mus musculus
Source: Reactome R-MMU-174577; GO: complement activation (GO:0006956)

Inferred computationally, by protein orthology, from the curated human pathway; names of forms and residue numbers follow that pathway's proteins.

References, PMID: 458145, 15199963

Parent pathway: Complement cascade

Steps, following the curated links (steps without a link are placed after those that make their inputs):

Reaction 1: Cleavage of C3 by C3 convertases
Equation: Complement factor 3 -> C3(672-748) + C3b
Takes place in: extracellular region
Enzyme or catalyst: C3 convertases, serine-type endopeptidase activity (EC 3.4.21.-)
Where:
  Complement factor 3 = complex of C3 alpha chain, C3(23-667)
  C3 alpha chain: with S-(L-isoglutamyl)-L-cysteine at 1010
  C3b = complex of C3(749-1663), C3(23-667)
  C3 convertases = any of C3(H2O):Bb, Cell surface:C3b:Bb, Cell surface:C3b:Bb:Properdin, Cell surface:C4b:C2a, C4b:C2a:C3b
  C3(H2O):Bb = complex of C3(H2O), CFB(260-764) (Cfb)
  C3(H2O) = complex of dNQ-C3(672-1663), C3(23-667)
  dNQ-C3(672-1663): with deamidated L-glutamine at 1013
  Cell surface:C3b:Bb = complex of CFB(260-764) (Cfb), Cell surface, C3b
  Cell surface:C3b:Bb:Properdin = complex of CFB(260-764) (Cfb), Properdin oligomer, Cell surface, C3b
  Cell surface:C4b:C2a = complex of C2a, Cell surface:C4b
  Cell surface:C4b = complex of C4b, Cell surface
  C4b = any of deamidated-Q1013-C4A-derived C4b, deamidated, estrer-crosslinked-Q1013-C4B-derived C4b
  deamidated-Q1013-C4A-derived C4b = complex of C4b(1454-1744), C4b(20-675), C4b(757-1446) {deamidated L-glutamine at 1013}
  deamidated, estrer-crosslinked-Q1013-C4B-derived C4b = complex of C4b(1454-1744), C4b(20-675), dNQ, ester crosslinked-C4B(757-1446)
  dNQ, ester crosslinked-C4B(757-1446): with deamidated L-glutamine at 1013, ester crosslinked residues at 1013
  C4b:C2a:C3b = complex of Cell surface:C4b:C2a, Cell surface:C3b
  Cell surface:C3b = complex of Cell surface, C3b
References, PMID: 21317894, 21205667, 3183384, 12055245, 2993460, 15308738, 15199963, 6696726, 6238120, 6934510, 9642242, 20044478, 9670979, 11955431, 38283, 11367526, 293688, 20654625, 3495629
Follows, from another pathway: Formation of Classical C3 convertase (C4b:C2a complex) (in Initial triggering of complement); Properdin stabilizes C3b:Bb bound to cell surfaces (in Alternative complement activation); Formation of alternative pathway C5 convertase (in Alternative complement activation)
Next: step 2
Leads on, in another pathway, to: C3a receptor binds anaphylatoxin C3a (in Regulation of Complement cascade); Factor H binds to C3b (in Regulation of Complement cascade)

Reaction 2: Formation of classic pathway C5 convertase
Equation: Cell surface:C4b:C2a + Cell surface:C3b -> C4b:C2a:C3b
Takes place in: plasma membrane
References, PMID: 9642242, 12878586
Next: step 3
Leads on, in another pathway, to: C3 convertases spontaneously dissociate (in Regulation of Complement cascade)

Reaction 3: Activation of C5
Equation: C5 -> C5b + C5 (Hc)(678-751)
Takes place in: extracellular region
Enzyme or catalyst: C5 convertases [plasma membrane], serine-type endopeptidase activity (EC 3.4.21.-)
Where:
  C5 = complex of C5 (Hc)(678-1676), C5 (Hc)(19-673)
  C5b = complex of C5 (Hc)(752-1676), C5 (Hc)(19-673)
  C5 convertases = any of C4b:C2a:C3b, C3b:Bb:C3b:Properdin
  C3b:Bb:C3b:Properdin = complex of Cell surface:C3b:Bb:Properdin, C3b
References, PMID: 17603557, 11160326, 3183384, 12878586, 22500023, 22832194, 3495629
Follows, from another pathway: Formation of alternative pathway C5 convertase (in Alternative complement activation)
Leads on, in another pathway, to: C5b binds C6 (in Terminal pathway of complement); C5a receptor binds C5a anaphylatoxin (in Regulation of Complement cascade); C5a binds C5a inhibitor (in Regulation of Complement cascade)

Reaction 4: C5 binds C5 inhibitors
Equation: C5 + C5 inhibitors -> C5:C5 inhibitors
Takes place in: extracellular region
Where:
  C5 inhibitors = any of ravulizumab (10168), eculizumab (6884), zilucoplan (10404), Zimura (12857) (RNA), SKY59 (12790), Veopoz (12900), tesidolumab (8711)
  C5:C5 inhibitors = complex of C5, C5 inhibitors
References, PMID: 39349796, 39620653, 29259684, 17989688, 39073397, 30592762, 29649283, 32384086, 9171898, 32065623, 39835421

Reaction 5: C3 binds C3 inhibitors
Equation: C3 inhibitors + Complement factor 3 -> C3:C3 inhibitors
Takes place in: extracellular region
Where:
  C3 inhibitors = any of Empaveli (13826), compstatin (9218), AMY101 (11986)
  C3:C3 inhibitors = complex of C3 inhibitors, Complement factor 3
References, PMID: 34147650, 29920096, 39263829, 35977025, 36127336, 25678219

Participating genes (15): 10168, 10404, 11986, 12790, 12857, 12900, 13826, 6884, 8711, 9218, C2, C3, C4b, Cfb, Hc